A KEGG organism pathway
Organism: Chenopodium album (lamb's quarters)
Projected from a reference pathway through KEGG orthologs, so not all of it need apply to this organism.
Only part of this genome's gene assignments is listed here.

Reactions
Propanoyl-CoA <=> Propenoyl-CoA. Propanoyl-CoA + Oxygen <=> Propenoyl-CoA + Hydrogen peroxide (R12356, EC 1.3.3.6). Catalysed by acyl-CoA oxidase: LOC145558536 (145558536), LOC145561981 (145561981), LOC145562955 (145562955), LOC145567634 (145567634), LOC145567826 (145567826), LOC145587740 (145587740), LOC145593055 (145593055), LOC145596665 (145596665), LOC145597969 (145597969), LOC145598076 (145598076), LOC145600979 (145600979), LOC145619512 (145619512).
3-Hydroxypropionyl-CoA => 3-Hydroxypropanoate. 3-Hydroxypropanoate + CoA <=> 3-Hydroxypropionyl-CoA + H2O (R03158, EC 3.1.2.4). Catalysed by 3-hydroxyisobutyryl-CoA hydrolase: LOC145556458 (145556458), LOC145559394 (145559394), LOC145578554 (145578554), LOC145579712 (145579712), LOC145579849 (145579849), LOC145585584 (145585584), LOC145586372 (145586372), LOC145587381 (145587381), LOC145592933 (145592933), LOC145594581 (145594581), LOC145610068 (145610068), LOC145612747 (145612747), LOC145612749 (145612749), LOC145612750 (145612750), LOC145613338 (145613338), LOC145613380 (145613380), LOC145620279 (145620279), LOC145634301 (145634301), LOC145634303 (145634303), LOC145635596 (145635596), LOC145636519 (145636519), LOC145638432 (145638432), LOC145639084 (145639084).
(2S,3R)-3-Hydroxybutane-1,2,3-tricarboxylate <=> Succinate. (2S,3R)-3-Hydroxybutane-1,2,3-tricarboxylate <=> Pyruvate + Succinate (R00409, EC 4.1.3.30). Catalysed by isocitrate/methylisocitrate lyase: LOC145577675 (145577675), LOC145610457 (145610457), LOC145635769 (145635769).
Propanoyl-CoA <=> Propionyladenylate. Propionyladenylate + CoA <=> AMP + Propanoyl-CoA (R00926, EC 6.2.1.1). Catalysed by acetyl-CoA synthetase: LOC145562451 (145562451), LOC145601055 (145601055), LOC145643023 (145643023).
Propionyladenylate <=> Propanoate. ATP + Propanoate <=> Diphosphate + Propionyladenylate (R01354, EC 6.2.1.1). Catalysed by acetyl-CoA synthetase: LOC145562451, LOC145601055, LOC145643023.
Thiamin diphosphate + 2-Oxobutanoate => 2-(alpha-Hydroxypropyl)thiamine diphosphate. 2-Oxobutanoate + Thiamin diphosphate <=> 2-(alpha-Hydroxypropyl)thiamine diphosphate + CO2 (R10996, EC 1.2.4.4). Catalysed by 2-oxoisovalerate dehydrogenase E1 component subunit alpha: LOC145562026 (145562026), LOC145562030 (145562030), LOC145585237 (145585237), LOC145600905 (145600905), LOC145614176 (145614176), LOC145638097 (145638097).
2-(alpha-Hydroxypropyl)thiamine diphosphate + Enzyme N6-(lipoyl)lysine <=> Enzyme N6-(S-propyldihydrolipoyl)lysine + Thiamin diphosphate (R10997, EC 1.2.4.4). Catalysed by 2-oxoisovalerate dehydrogenase E1 component subunit alpha: LOC145562026, LOC145562030, LOC145585237, LOC145600905, LOC145614176, LOC145638097.
Enzyme N6-(dihydrolipoyl)lysine => Enzyme N6-(lipoyl)lysine. Enzyme N6-(dihydrolipoyl)lysine + NAD+ <=> Enzyme N6-(lipoyl)lysine + NADH + H+ (R07618, EC 1.8.1.4). Catalysed by dihydrolipoyl dehydrogenase: LOC145564534 (145564534), LOC145582990 (145582990), LOC145606847 (145606847), LOC145629983 (145629983), LOC145631963 (145631963).
Acetyl-CoA => Malonyl-CoA. ATP + Acetyl-CoA + HCO3- <=> ADP + Orthophosphate + Malonyl-CoA (R00742, EC 6.4.1.2). Catalysed by acetyl-CoA carboxylase, biotin carboxylase subunit: LOC145579122 (145579122), LOC145610004 (145610004), LOC145635986 (145635986).
Succinate <=> Succinyl-CoA. GTP + Succinate + CoA <=> GDP + Orthophosphate + Succinyl-CoA (R00432, EC 6.2.1.4). Catalysed by succinyl-CoA synthetase alpha subunit: LOC145558203 (145558203), LOC145587317 (145587317), LOC145619307 (145619307); succinyl-CoA synthetase beta subunit: LOC145561853 (145561853), LOC145562048 (145562048), LOC145600927 (145600927).
2-Hydroxybutanoic acid <=> 2-Oxobutanoate. 2-Hydroxybutanoic acid + NAD+ <=> 2-Oxobutanoate + NADH + H+ (R01000, EC 1.1.1.27). Catalysed by L-lactate dehydrogenase: LOC145569512 (145569512), LOC145581681 (145581681), LOC145598602 (145598602).

This pathway is Propanoate metabolism - Chenopodium album (lamb's quarters).
KEGG pathway calb00640
Class: Metabolism > Carbohydrate metabolism
